Fructose and mannose metabolism - Priestia sp. MF3
KEGG pathway prie00051
Organism: Priestia sp. MF3 (Prokaryotes > Bacteria > Bacilli > Priestia)
Derived from the reference map by orthology, which does not show that the pathway is active here.
Only part of this genome's gene assignments is listed here.
Class: Metabolism > Carbohydrate metabolism

[Reactions]
* D-Fructose 6-phosphate => D-Fructose 1,6-bisphosphate. ATP + D-Fructose 6-phosphate <=> ADP + D-Fructose 1,6-bisphosphate (R00756, EC 2.7.1.11). Catalysed by 6-phosphofructokinase 1: pfkA (ACN5XJ_08280), pfkA (ACN5XJ_19785).
* D-Glyceraldehyde 3-phosphate <=> Glycerone phosphate (R01015, EC 5.3.1.1). Catalysed by triosephosphate isomerase (TIM): tpiA (ACN5XJ_25150).
* D-Fructose 1-phosphate => D-Fructose 1,6-bisphosphate. ATP + D-Fructose 1-phosphate <=> ADP + D-Fructose 1,6-bisphosphate (R13203, EC 2.7.1.56). Catalysed by 1-phosphofructokinase: pfkB (ACN5XJ_10560).
